Glycolysis in Roseivivax halotolerans

Class: Carbohydrate degradation. Proteins placed by automatic annotation (unreviewed entries).

Sub-pathway: D-glyceraldehyde 3-phosphate and glycerone phosphate from D-glucose
Step 2 of 4: glucose-6-phosphate isomerase (EC 5.3.1.9). Genes: pgi (SAMN05421853_103320, A0A1I5XDE1)
  alpha-D-glucose 6-phosphate = beta-D-fructose 6-phosphate [RHEA:11816]

Sub-pathway: D-glyceraldehyde 3-phosphate from glycerone phosphate
Step 1 of 1: triose-phosphate isomerase (EC 5.3.1.1). Genes: tpiA (SAMN05421853_104176, A0A1I5XW96)
  D-glyceraldehyde 3-phosphate = dihydroxyacetone phosphate [RHEA:18585]

Sub-pathway: pyruvate from D-glyceraldehyde 3-phosphate
Step 2 of 5: phosphoglycerate kinase (EC 2.7.2.3). Genes: pgk (SAMN05421853_102355, A0A1I5WHD3)
  (2R)-3-phosphoglycerate + ATP = (2R)-3-phospho-glyceroyl phosphate + ADP [RHEA:14801]
Step 3 of 5: phosphoglycerate mutase (2,3-diphosphoglycerate-dependent) (EC 5.4.2.11); phosphoglycerate mutase (2,3-diphosphoglycerate-independent) (EC 5.4.2.12). Genes: gpmI (SAMN05421853_101312, A0A1I5V3R8)
  (2R)-2-phosphoglycerate = (2R)-3-phosphoglycerate [RHEA:15901]
Step 4 of 5: phosphopyruvate hydratase (EC 4.2.1.11). Genes: eno (SAMN05421853_103332, A0A1I5XDZ7)
  (2R)-2-phosphoglycerate = phosphoenolpyruvate + H2O [RHEA:10164]
Step 5 of 5: pyruvate kinase (EC 2.7.1.40). Genes: SAMN05421853_10262 (A0A1I5W0U7)
  pyruvate + ATP = phosphoenolpyruvate + ADP + H(+) [RHEA:18157]

Not placed at a step:
Other members. Genes: SAMN05421853_103196 (A0A1I5X7J3)
